Phenylacetate degradation in Tropicibacter naphthalenivorans

Class: Aromatic compound metabolism. Proteins placed by automatic annotation (unreviewed entries).

Member: phenylacetate--CoA ligase (EC 6.2.1.30). Genes: paaK_3 (TRN7648_03378, A0A0N7M0R9), paaK_1 (TRN7648_00080, A0A0P1G011)
  2-phenylacetate + ATP + CoA = phenylacetyl-CoA + AMP + diphosphate [RHEA:20956]
